Dimethylallyl diphosphate biosynthesis in Halosaccharopolyspora lacisalsi

Class: Isoprenoid biosynthesis. Proteins placed by automatic annotation (unreviewed entries).

Sub-pathway: dimethylallyl diphosphate from (2E)-4-hydroxy-3-methylbutenyl diphosphate
Step 1 of 1: 4-hydroxy-3-methylbut-2-enyl diphosphate reductase (EC 1.17.7.4). Genes: ispH (FHX42_003591, A0A839E376)
  isopentenyl diphosphate + 2 oxidized [2Fe-2S]-[ferredoxin] + H2O = (2E)-4-hydroxy-3-methylbut-2-enyl diphosphate + 2 reduced [2Fe-2S]-[ferredoxin] + 2 H(+) [RHEA:24488]
  dimethylallyl diphosphate + 2 oxidized [2Fe-2S]-[ferredoxin] + H2O = (2E)-4-hydroxy-3-methylbut-2-enyl diphosphate + 2 reduced [2Fe-2S]-[ferredoxin] + 2 H(+) [RHEA:24825]
Step 1 of 1: 4-hydroxy-3-methylbut-2-enyl diphosphate reductase (EC 1.17.7.4). Genes: ispH (FHX42_000225, A0A839DRI8)
  dimethylallyl diphosphate + 2 oxidized [2Fe-2S]-[ferredoxin] + H2O = (2E)-4-hydroxy-3-methylbut-2-enyl diphosphate + 2 reduced [2Fe-2S]-[ferredoxin] + 2 H(+) [RHEA:24825]
  isopentenyl diphosphate + 2 oxidized [2Fe-2S]-[ferredoxin] + H2O = (2E)-4-hydroxy-3-methylbut-2-enyl diphosphate + 2 reduced [2Fe-2S]-[ferredoxin] + 2 H(+) [RHEA:24488]

Sub-pathway: dimethylallyl diphosphate from isopentenyl diphosphate
Step 1 of 1: isopentenyl-diphosphate Delta-isomerase (EC 5.3.3.2). Genes: idi (FHX42_001918, A0A839DZC7), idi (FHX42_003471, A0A839E2W5)
  isopentenyl diphosphate = dimethylallyl diphosphate [RHEA:23284]
